A KEGG organism pathway
Organism: Pandoraea pnomenusa RB38 (Prokaryotes > Bacteria > Betaproteobacteria > Pandoraea)
The steps and any description are KEGG's general ones. This genome's genes are matched to them by orthology.

[Reactions]
- cis-4-Hydroxy-D-proline => 1-Pyrroline-4-hydroxy-2-carboxylate. cis-4-Hydroxy-D-proline + Acceptor <=> 1-Pyrroline-4-hydroxy-2-carboxylate + Reduced acceptor (R11428, EC 1.5.99.-). Catalysed by D-hydroxyproline dehydrogenase subunit gamma: DA70_01275.
- 2,5-Dioxopentanoate => 2-Oxoglutarate. 2,5-Dioxopentanoate + NADP+ + H2O <=> 2-Oxoglutarate + NADPH + H+ (R00264, EC 1.2.1.26). Catalysed by 2,5-dioxopentanoate dehydrogenase: DA70_20740.
- cis-4-Hydroxy-D-proline => 1-Pyrroline-4-hydroxy-2-carboxylate. cis-4-Hydroxy-D-proline + Oxygen <=> 1-Pyrroline-4-hydroxy-2-carboxylate + Hydrogen peroxide (R04221, EC 1.4.3.3). Catalysed by D-amino-acid oxidase: DA70_13830.
- D-Ornithine => 5-Amino-2-oxopentanoic acid. D-Ornithine + H2O + Oxygen <=> 5-Amino-2-oxopentanoic acid + Ammonia + Hydrogen peroxide (R02457, EC 1.4.3.3). Catalysed by D-amino-acid oxidase: DA70_13830.
- D-Ornithine <=> 5-Amino-2-oxopentanoic acid. D-Ornithine + 2-Oxo acid <=> 5-Amino-2-oxopentanoic acid + D-Amino acid (R02459, EC 2.6.1.21). Catalysed by D-alanine transaminase: DA70_14065.
- D-Arginine => 5-Guanidino-2-oxopentanoate. D-Arginine + H2O + Oxygen <=> 5-Guanidino-2-oxopentanoate + Ammonia + Hydrogen peroxide (R02923, EC 1.4.3.3). Catalysed by D-amino-acid oxidase: DA70_13830.
- D-Arginine <=> 5-Guanidino-2-oxopentanoate. D-Arginine + 2-Oxo acid <=> 5-Guanidino-2-oxopentanoate + D-Amino acid (R02924, EC 2.6.1.21). Catalysed by D-alanine transaminase: DA70_14065.
- L-Alanine <=> D-Alanine (R00401, EC 5.1.1.1). Catalysed by alanine racemase: DA70_05380.
- D-Alanine <=> Pyruvate. D-Alanine + 2-Oxoglutarate <=> Pyruvate + D-Glutamate (R01148, EC 2.6.1.21). Catalysed by D-alanine transaminase: DA70_14065.
- D-Alanine => D-Alanyl-D-alanine. ATP + 2 D-Alanine <=> ADP + Orthophosphate + D-Alanyl-D-alanine (R01150, EC 6.3.2.4). Catalysed by D-alanine-D-alanine ligase: DA70_19005.
- D-Alanine <=> Pyruvate. D-Amino acid + Pyruvate <=> 2-Oxo acid + D-Alanine (R01344, EC 2.6.1.21). Catalysed by D-alanine transaminase: DA70_14065.
- L-Aspartate <=> D-Aspartate (R00491, EC 5.1.1.13). Catalysed by aspartate racemase: DA70_12545, DA70_24285.
- D-Glutamate => UDP-N-acetylmuramoyl-L-alanyl-D-glutamate. ATP + UDP-N-acetylmuramoyl-L-alanine + D-Glutamate <=> ADP + Orthophosphate + UDP-N-acetylmuramoyl-L-alanyl-D-glutamate (R02783, EC 6.3.2.9). Catalysed by UDP-N-acetylmuramoylalanine--D-glutamate ligase: DA70_18985.
- L-Glutamate <=> D-Glutamate (R00260, EC 5.1.1.3). Catalysed by glutamate racemase: DA70_11880.
- D-Serine <=> Pyruvate. D-Serine <=> Pyruvate + Ammonia (R00221, EC 4.3.1.18). Catalysed by D-serine dehydratase: DA70_08045.
- D-Phenylalanine => Phenylpyruvate. D-Phenylalanine + H2O + Quinone <=> Phenylpyruvate + Ammonia + Hydroquinone (R01374, EC 1.4.5.1). Catalysed by D-amino-acid dehydrogenase: DA70_02885, DA70_07740, DA70_13020, DA70_24295.
- D-Phenylalanine <=> Phenylpyruvate. D-Phenylalanine + 2-Oxoglutarate <=> Phenylpyruvate + D-Glutamate (R01582, EC 2.6.1.21). Catalysed by D-alanine transaminase: DA70_14065.
- D-Proline => 1-Pyrroline-2-carboxylate. D-Proline + Oxygen <=> 1-Pyrroline-2-carboxylate + Hydrogen peroxide (R02894, EC 1.4.3.3). Catalysed by D-amino-acid oxidase: DA70_13830.
- D-Threonine <=> Acetaldehyde + Glycine. D-Threonine <=> Glycine + Acetaldehyde (R08195, EC 4.1.2.42). Catalysed by D-threonine aldolase: DA70_23570.
- LL-2,6-Diaminoheptanedioate <=> meso-2,6-Diaminoheptanedioate (R02735, EC 5.1.1.7). Catalysed by diaminopimelate epimerase: DA70_15265.
- meso-2,6-Diaminoheptanedioate => L-Lysine. meso-2,6-Diaminoheptanedioate <=> L-Lysine + CO2 (R00451, EC 4.1.1.20). Catalysed by diaminopimelate decarboxylase: DA70_18045.
- D-Lysine => 6-Amino-2-oxohexanoate. D-Lysine + 2-Oxo acid <=> 6-Amino-2-oxohexanoate + D-Amino acid (R02851, EC 2.6.1.21). Catalysed by D-alanine transaminase: DA70_14065.

This pathway is D-Amino acid metabolism - Pandoraea pnomenusa RB38.
KEGG pathway ppno00470
Class: Metabolism > Metabolism of other amino acids
